Organism: Cajanus cajan. Proteins placed by automatic annotation (unreviewed entries).

Sub-pathway: D-ribose 5-phosphate from D-ribulose 5-phosphate (non-oxidative stage)
Step 1 of 1: ribose-5-phosphate isomerase (EC 5.3.1.6). Genes: KK1_017089 (A0A151T698), KK1_011088 (A0A151TXP4), KK1_008093 (A0A151U7R8)
  aldehydo-D-ribose 5-phosphate = D-ribulose 5-phosphate [RHEA:14657]

Sub-pathway: D-glyceraldehyde 3-phosphate and beta-D-fructose 6-phosphate from D-ribose 5-phosphate and D-xylulose 5-phosphate (non-oxidative stage)
Step 2 of 3: transaldolase (EC 2.2.1.2). Genes: KK1_019689 (A0A151TDE1)
  D-sedoheptulose 7-phosphate + D-glyceraldehyde 3-phosphate = D-erythrose 4-phosphate + beta-D-fructose 6-phosphate [RHEA:17053]

Sub-pathway: D-ribulose 5-phosphate from D-glucose 6-phosphate (oxidative stage)
Step 1 of 3: glucose-6-phosphate dehydrogenase (NADP(+)) (EC 1.1.1.49); glucose-6-phosphate dehydrogenase [NAD(P)(+)] (EC 1.1.1.363). Genes: KK1_000285 (A0A151SHB5), KK1_010877 (A0A151TX26)
  D-glucose 6-phosphate + NADP(+) = 6-phospho-D-glucono-1,5-lactone + NADPH + H(+) [RHEA:15841]
Step 2 of 3: 6-phosphogluconolactonase (EC 3.1.1.31). Genes: KK1_009035 (A0A151TS00), KK1_004724 (A0A151TYM8), KK1_004728 (A0A151TYT2)
  6-phospho-D-glucono-1,5-lactone + H2O = 6-phospho-D-gluconate + H(+) [RHEA:12556]

Not placed at a step:
Other members. Genes: KK1_001612 (A0A151SKQ4), KK1_001774 (A0A151SL82), KK1_014089 (A0A151SV42), KK1_020724 (A0A151UAY8)

Pathway: pentose phosphate pathway (carbohydrate degradation) in Cajanus cajan.
